Cell wall organisation > cell wall proteins > hydroxyproline-rich glycoprotein activities > arabinogalactan-protein activities > classical arabinogalactan protein
Chenopodium quinoa, MapMan bin assignment (MapMan store resource 546)

Identifier: 21.4.1.1.1
Parent bin: Cell wall organisation > cell wall proteins > hydroxyproline-rich glycoprotein activities > arabinogalactan-protein activities

Genes assigned to this bin (3):
- aur62011329-ra
- aur62017103-ra
- aur62036457-ra
